Type VII secretion system in Corynebacterium glutamicum ATCC 13032

Genome GCF_000011325.1 (Actinomycetota); 2 of 11 orthologous groups present.

- EccB, Type VII secretion system protein EccB (COG6049): CGL_RS02870 (WP_011013736.1, 419 aa)
- EccC, Type VII secretion system protein EccC (COG6062): CGL_RS02900 (WP_011265582.1, 1208 aa)
Not found in this genome: EccA (COG1223), EccE (COG6050), EspE (COG6052), EspF (COG6053), EspG (COG6054), EspH (COG6055), EspJ (COG6056), EspK (COG6057), EssA (COG6051)
